Pathway: Selenocompound metabolism - Candidatus Chlamydia sanziniae
KEGG pathway csaz00450
Organism: Candidatus Chlamydia sanziniae (Prokaryotes > Bacteria > Chlamydiota > Chlamydia)
The steps and any description are KEGG's general ones. This genome's genes are matched to them by orthology.
Class: Metabolism > Metabolism of other amino acids

## Reactions
- L-Selenocysteine => L-Alanine + Hydrogen selenide. L-Selenocysteine + Reduced acceptor <=> Hydrogen selenide + L-Alanine + Acceptor (R03599, EC 4.4.1.16). Catalysed by cysteine desulfurase / selenocysteine lyase: Cs308_0322.
- L-Selenomethionine => Selenomethionyl-tRNA(Met). ATP + L-Selenomethionine + tRNA(Met) <=> AMP + Diphosphate + Selenomethionyl-tRNA(Met) (R04773, EC 6.1.1.10). Catalysed by methionyl-tRNA synthetase: Cs308_0737.
- Selenite => Hydrogen selenide. Hydrogen selenide + 3 NADP+ + 3 H2O <=> Selenite + 3 NADPH + 5 H+ (R03596, EC 1.8.1.9). Catalysed by thioredoxin reductase (NADPH): Cs308_0887.
- Methylselenic acid => Methaneselenol. 2 NADPH + 2 H+ + Methylselenic acid <=> 2 NADP+ + 2 H2O + Methaneselenol (R09372, EC 1.8.1.9). Catalysed by thioredoxin reductase (NADPH): Cs308_0887.
